A KEGG organism pathway
Organism: Burkholderia ambifaria AMMD (Prokaryotes > Bacteria > Betaproteobacteria > Burkholderia)
The steps and any description are KEGG's general ones. This genome's genes are matched to them by orthology.

[Reactions]
- L-Methionine => S-Adenosyl-L-methionine. Orthophosphate + Diphosphate + S-Adenosyl-L-methionine <=> ATP + L-Methionine + H2O (R00177, EC 2.5.1.6). Catalysed by S-adenosylmethionine synthetase: Bamb_3129.
- cis-beta-D-Glucosyl-2-hydroxycinnamate => cis-2-Hydroxycinnamate. cis-beta-D-Glucosyl-2-hydroxycinnamate + H2O <=> cis-2-Hydroxycinnamate + D-Glucose (R04998, EC 3.2.1.21). Catalysed by beta-glucosidase: Bamb_2459, Bamb_3266, Bamb_3617, Bamb_4300; beta-glucosidase: Bamb_2987.
- 3-Dehydroshikimate => 3,5-Dehydroshikimate. 3-Dehydroshikimate + NADP+ <=> 3,5-Dehydroshikimate + NADPH + H+ (R12885, EC 1.1.1.25). Catalysed by shikimate dehydrogenase: Bamb_0514, Bamb_6532.

This pathway is Biosynthesis of various plant secondary metabolites - Burkholderia ambifaria AMMD.
KEGG pathway bam00999
Class: Metabolism > Biosynthesis of other secondary metabolites
